# Pyruvate metabolism - Parageobacillus caldoxylosilyticus
KEGG pathway pcal00620
Organism: Parageobacillus caldoxylosilyticus (Prokaryotes > Bacteria > Bacilli > Parageobacillus)
The steps and any description are KEGG's general ones. This genome's genes are matched to them by orthology.
Class: Metabolism > Carbohydrate metabolism

Pyruvate oxidation, pyruvate => acetyl-CoA (module M00307, complete in this genome):
Step 1: Pyruvate + Thiamin diphosphate => 2-(alpha-Hydroxyethyl)thiamine diphosphate. Pyruvate + Thiamin diphosphate <=> 2-(alpha-Hydroxyethyl)thiamine diphosphate + CO2 (R00014, EC 1.2.4.1). Catalysed by pyruvate dehydrogenase E1 component subunit alpha: pdhA_1 (BV455_00808), pdhA_2 (BV455_02044); pyruvate dehydrogenase E1 component subunit beta: pdhB_1 (BV455_00807), pdhB_2 (BV455_02045).
Step 2: 2-(alpha-Hydroxyethyl)thiamine diphosphate + Enzyme N6-(lipoyl)lysine <=> [Dihydrolipoyllysine-residue acetyltransferase] S-acetyldihydrolipoyllysine + Thiamin diphosphate (R03270, EC 1.2.4.1). Catalysed by pyruvate dehydrogenase E1 component subunit alpha: pdhA_1, pdhA_2; pyruvate dehydrogenase E1 component subunit beta: pdhB_1, pdhB_2.
Step 3: [Dihydrolipoyllysine-residue acetyltransferase] S-acetyldihydrolipoyllysine <=> Acetyl-CoA + Enzyme N6-(dihydrolipoyl)lysine. Acetyl-CoA + Enzyme N6-(dihydrolipoyl)lysine <=> CoA + [Dihydrolipoyllysine-residue acetyltransferase] S-acetyldihydrolipoyllysine (R02569, EC 2.3.1.12). Catalysed by pyruvate dehydrogenase E2 component (dihydrolipoyllysine-residue acetyltransferase): pdhC_1 (BV455_00403), pdhC_2 (BV455_00806), pdhC_3 (BV455_02043), pdhC_5 (BV455_03382), pdhC_6 (BV455_03475).
* Alternative to steps 1-3: Pyruvate => Acetyl-CoA. Pyruvate + CoA + NAD+ <=> Acetyl-CoA + CO2 + NADH + H+ (R00209, EC 1.2.1.104). Catalysed by pyruvate dehydrogenase E1 component subunit alpha: pdhA_1, pdhA_2; pyruvate dehydrogenase E1 component subunit beta: pdhB_1, pdhB_2; dihydrolipoyl dehydrogenase: pdhD_1 (BV455_00805), pdhD_2 (BV455_03045), pdhD_3 (BV455_03383); pyruvate dehydrogenase E2 component (dihydrolipoyllysine-residue acetyltransferase): pdhC_1, pdhC_2, pdhC_3, pdhC_5, pdhC_6. Alternatively: 2 Reduced ferredoxin + Acetyl-CoA + CO2 + 2 H+ <=> 2 Oxidized ferredoxin + Pyruvate + CoA (R01196, EC 1.2.7.1, 1.2.7.11). Catalysed by pyruvate ferredoxin oxidoreductase alpha subunit: porA (BV455_03681); pyruvate ferredoxin oxidoreductase gamma subunit: porC (BV455_03680); 2-oxoglutarate/2-oxoacid ferredoxin oxidoreductase subunit alpha: korA (BV455_00573); 2-oxoglutarate/2-oxoacid ferredoxin oxidoreductase subunit beta: korB (BV455_00572).
Step 4: Enzyme N6-(dihydrolipoyl)lysine <=> Enzyme N6-(lipoyl)lysine. Enzyme N6-(dihydrolipoyl)lysine + NAD+ <=> Enzyme N6-(lipoyl)lysine + NADH + H+ (R07618, EC 1.8.1.4). Catalysed by dihydrolipoyl dehydrogenase: pdhD_1, pdhD_2, pdhD_3.

Phosphate acetyltransferase-acetate kinase pathway, acetyl-CoA => acetate (module M00579, complete in this genome):
Step 1: Acetyl-CoA <=> Acetyl phosphate. Acetyl-CoA + Orthophosphate <=> CoA + Acetyl phosphate (R00230, EC 2.3.1.8). Catalysed by phosphate acetyltransferase: pta_1 (BV455_01881); putative phosphotransacetylase: pduL_2 (BV455_03431).
Step 2: Acetyl phosphate <=> Acetate. ATP + Acetate <=> ADP + Acetyl phosphate (R00315, EC 2.7.2.1). Catalysed by acetate kinase: ackA (BV455_02549).

Further reactions:
* Oxaloacetate <=> (S)-Malate. (S)-Malate + NAD+ <=> Oxaloacetate + NADH + H+ (R00342, EC 1.1.1.37). Catalysed by malate dehydrogenase: mdh (BV455_02597).
* Phosphoenolpyruvate => Pyruvate. ATP + Pyruvate <=> ADP + Phosphoenolpyruvate (R00200, EC 2.7.1.40). Catalysed by pyruvate kinase: pyk_1 (BV455_02295), pyk_2 (BV455_02591).
* Acetyl phosphate => Acetate. Acetyl phosphate + H2O <=> Acetate + Orthophosphate (R00317, EC 3.6.1.7). Catalysed by acylphosphatase: acyP (BV455_01333).
* Acetyl-CoA + Formate <=> Pyruvate. Acetyl-CoA + Formate <=> CoA + Pyruvate (R00212, EC 2.3.1.54). Catalysed by formate C-acetyltransferase: pflB (BV455_01838).
* Acetate <=> Acetyl adenylate. ATP + Acetate <=> Diphosphate + Acetyl adenylate (R00316, EC 6.2.1.1). Catalysed by acetyl-CoA synthetase: acsA_2 (BV455_02530), acsA_3 (BV455_02541), acsA_4 (BV455_02570).
* Acetyl adenylate <=> Acetyl-CoA. Acetyl adenylate + CoA <=> AMP + Acetyl-CoA (R00236, EC 6.2.1.1). Catalysed by acetyl-CoA synthetase: acsA_2, acsA_3, acsA_4.
* Acetyl-CoA => Acetoacetyl-CoA. 2 Acetyl-CoA <=> CoA + Acetoacetyl-CoA (R00238, EC 2.3.1.9). Catalysed by acetyl-CoA C-acetyltransferase: thlA_1 (BV455_00018), mmgA (BV455_01899), thlA_2 (BV455_03972).
* Acetyl-CoA => (S)-Malate. (S)-Malate + CoA <=> Acetyl-CoA + H2O + Glyoxylate (R00472, EC 2.3.3.9). Catalysed by malate synthase: glcB (BV455_00191).
* (S)-Malate <=> Pyruvate. (S)-Malate + NAD+ <=> Pyruvate + CO2 + NADH + H+ (R00214, EC 1.1.1.38). Catalysed by malate dehydrogenase (oxaloacetate-decarboxylating): BV455_00190, BV455_00348.
* Pyruvate => Oxaloacetate. ATP + Pyruvate + HCO3- <=> ADP + Orthophosphate + Oxaloacetate (R00344, EC 6.4.1.1). Catalysed by pyruvate carboxylase: cfiB_2 (BV455_00786).
* Acetate <=> Acetyl-CoA. Succinyl-CoA + Acetate <=> Acetyl-CoA + Succinate (R10343, EC 2.8.3.18). Catalysed by succinyl-CoA:acetate CoA-transferase: cat1 (BV455_01305).
* Acetyl-CoA => Malonyl-CoA. ATP + Acetyl-CoA + HCO3- <=> ADP + Orthophosphate + Malonyl-CoA (R00742, EC 6.4.1.2). Catalysed by acetyl-CoA carboxylase, biotin carboxylase subunit: cfiB_1 (BV455_00116), accC (BV455_03025); acetyl-CoA carboxylase carboxyl transferase subunit alpha: accA (BV455_02589); acetyl-CoA carboxylase carboxyl transferase subunit beta: accD_1 (BV455_02587); acetyl-CoA carboxylase biotin carboxyl carrier protein: yngHB (BV455_00115), accB (BV455_03024).
* Acetyl-CoA => alpha-Isopropylmalate. alpha-Isopropylmalate + CoA <=> Acetyl-CoA + 3-Methyl-2-oxobutanoic acid + H2O (R01213, EC 2.3.3.13). Catalysed by 2-isopropylmalate synthase: leuA (BV455_02685).
* (R)-Lactate => Pyruvate. (R)-Lactate + 2 Ferricytochrome c <=> Pyruvate + 2 Ferrocytochrome c + 2 H+ (R00197, EC 1.1.2.4). Catalysed by D-lactate dehydrogenase (cytochrome): BV455_02047.
* Oxaloacetate <=> Phosphoenolpyruvate. ATP + Oxaloacetate <=> ADP + Phosphoenolpyruvate + CO2 (R00341, EC 4.1.1.49). Catalysed by phosphoenolpyruvate carboxykinase (ATP): pckA (BV455_02481).
* Phosphoenolpyruvate => Pyruvate. Nucleoside triphosphate + Pyruvate <=> NDP + Phosphoenolpyruvate (R02320, EC 2.7.1.40). Catalysed by pyruvate kinase: pyk_1, pyk_2.
* (S)-Malate <=> Fumarate. (S)-Malate <=> Fumarate + H2O (R01082, EC 4.2.1.2). Catalysed by fumarate hydratase, class I: ttdB (BV455_01312); fumarate hydratase, class II: fumC (BV455_01479).
* (S)-Malate <=> Oxaloacetate. (S)-Malate + FAD <=> Oxaloacetate + FADH2 (R01257, EC 1.1.5.4). Catalysed by malate dehydrogenase (quinone): mqo1 (BV455_01819).
* (S)-Lactate <=> Pyruvate. (S)-Lactate + NAD+ <=> Pyruvate + NADH + H+ (R00703, EC 1.1.1.27). Catalysed by L-lactate dehydrogenase: ldh_1 (BV455_01260).
* Acetaldehyde <=> Acetyl-CoA. Acetaldehyde + CoA + NAD+ <=> Acetyl-CoA + NADH + H+ (R00228, EC 1.2.1.10). Catalysed by acetaldehyde dehydrogenase (acetylating): adhE (BV455_03429); acetaldehyde dehydrogenase: mhpF (BV455_00228).
* Acetaldehyde <=> Acetate. Acetaldehyde + NAD+ + H2O <=> Acetate + NADH + H+ (R00710, EC 1.2.1.3). Catalysed by aldehyde dehydrogenase (NAD+): gbsA_1 (BV455_03359), betB (BV455_03369), aldY (BV455_03750).
* Acetaldehyde <=> Acetate. Acetaldehyde + NADP+ + H2O <=> Acetate + NADPH + H+ (R00711, EC 1.2.1.-). Catalysed by aldehyde dehydrogenase: thcA (BV455_01917), acoD (BV455_02076).
* Ethanol <=> Acetaldehyde. Ethanol + NAD+ <=> Acetaldehyde + NADH + H+ (R00754, EC 1.1.1.1). Catalysed by S-(hydroxymethyl)glutathione dehydrogenase / alcohol dehydrogenase: BV455_02560; alcohol dehydrogenase, propanol-preferring: adh (BV455_01918).
* (R)-S-Lactoylglutathione => (R)-Lactate. (R)-S-Lactoylglutathione + H2O <=> Glutathione + (R)-Lactate (R01736, EC 3.1.2.6). Catalysed by hydroxyacylglutathione hydrolase: BV455_02899.
* Methylglyoxal <=> (S)-Lactaldehyde. (S)-Lactaldehyde + NADP+ <=> Methylglyoxal + NADPH + H+ (R02260, EC 1.1.1.283). Catalysed by methylglyoxal/glyoxal reductase: ytbE (BV455_01209).
* (R)-S-Lactoylglutathione <=> Methylglyoxal. (R)-S-Lactoylglutathione <=> Glutathione + Methylglyoxal (R02530, EC 4.4.1.5). Catalysed by lactoylglutathione lyase: gloA_1 (BV455_00480), BV455_01167.

Modules complete in this genome:
* Phosphate acetyltransferase-acetate kinase pathway, acetyl-CoA => acetate (M00579)
* Pyruvate oxidation, pyruvate => acetyl-CoA (M00307)
